A KEGG organism pathway
Organism: Corynebacterium lactis (Prokaryotes > Bacteria > Actinomycetota > Corynebacterium)
The steps and any description are KEGG's general ones. This genome's genes are matched to them by orthology.

## Genes
  CLAC_05905: preprotein translocase subunit SecD [K03072]
  CLAC_05910: preprotein translocase subunit SecF [K03074]
  CLAC_01805: preprotein translocase subunit SecE [K03073]
  CLAC_06170: preprotein translocase subunit SecG [K03075]
  secY (CLAC_02090): preprotein translocase subunit SecY [K03076]
  CLAC_05900: preprotein translocase subunit YajC [K03210]
  CLAC_12370: preprotein translocase subunit YidC [K03217]
  CLAC_12100: hypothetical protein [K03217]
  CLAC_02840: preprotein translocase subunit SecA [K03070; EC 7.4.2.8]
  secA (CLAC_06715): preprotein translocase subunit SecA [K03070; EC 7.4.2.8]
  CLAC_05080: cell division protein FtsY [K03110]
  CLAC_05105: signal recognition particle [K03106; EC 3.6.5.4]
  tatA (CLAC_06500): preprotein translocase subunit TatA [K03116]
  tatB (CLAC_04305): translocase [K03117]
  CLAC_06505: translocase [K03118]

The pathway described above: Bacterial secretion system - Corynebacterium lactis
KEGG pathway clw03070
Class: Environmental Information Processing > Membrane transport

Gram-negative bacteria secrete a wide range of proteins whose functions include biogenesis of organelles, such as pilli and flagella, nutrient acquisition, virulence, and efflux of drugs and other toxins. Six distinct secretion systems have been shown to mediate protein export through the inner and outer membranes of Gram-negative bacteria. These pathways are highly conserved throughout the Gram-negative bacterial species. In Gram-positive bacteria, secreted proteins are commonly translocated across the single membrane by the Sec pathway or the two-arginine (Tat) pathway.
